L-valine biosynthesis in Pedobacter kyungheensis

Class: Amino-acid biosynthesis. Proteins placed by automatic annotation (unreviewed entries).

Sub-pathway: L-valine from pyruvate
Step 1 of 4: acetolactate synthase (EC 2.2.1.6). Genes: OC25_23920 (A0A0C1DAI3), OC25_23915 (A0A0C1FD03)
  2 pyruvate + H(+) = (2S)-2-acetolactate + CO2 [RHEA:25249]
Step 2 of 4: ketol-acid reductoisomerase (NADP(+)) (EC 1.1.1.86); ketol-acid reductoisomerase [NAD(P)(+)] (EC 1.1.1.383). Genes: ilvC (OC25_23935, A0A0C1DAG9)
  (2R)-2,3-dihydroxy-3-methylbutanoate + NADP(+) = (2S)-2-acetolactate + NADPH + H(+) [RHEA:22068]
  (2R,3R)-2,3-dihydroxy-3-methylpentanoate + NADP(+) = (S)-2-ethyl-2-hydroxy-3-oxobutanoate + NADPH + H(+) [RHEA:13493]
Step 3 of 4: dihydroxy-acid dehydratase (EC 4.2.1.9). Genes: ilvD (OC25_23905, A0A0C1DAG3)
  (2R,3R)-2,3-dihydroxy-3-methylpentanoate = (S)-3-methyl-2-oxopentanoate + H2O [RHEA:27694]
  (2R)-2,3-dihydroxy-3-methylbutanoate = 3-methyl-2-oxobutanoate + H2O [RHEA:24809]
Step 4 of 4: branched-chain-amino-acid transaminase (EC 2.6.1.42). Genes: OC25_14195 (A0A0C1FN88)
  L-leucine + 2-oxoglutarate = 4-methyl-2-oxopentanoate + L-glutamate [RHEA:18321]
  L-valine + 2-oxoglutarate = 3-methyl-2-oxobutanoate + L-glutamate [RHEA:24813]
  L-isoleucine + 2-oxoglutarate = (S)-3-methyl-2-oxopentanoate + L-glutamate [RHEA:24801]
Step 4 of 4: branched-chain-amino-acid transaminase (EC 2.6.1.42). Genes: ilvE (OC25_23900, A0A0C1FSS6)
  L-valine + 2-oxoglutarate = 3-methyl-2-oxobutanoate + L-glutamate [RHEA:24813]
  L-isoleucine + 2-oxoglutarate = (S)-3-methyl-2-oxopentanoate + L-glutamate [RHEA:24801]
  L-leucine + 2-oxoglutarate = 4-methyl-2-oxopentanoate + L-glutamate [RHEA:18321]
